EMBL GEMs Brevibacillus massiliensis: Citric Acid Cycle
Organism: Brevibacillus massiliensis
11 reactions and 18 genes.
The model file names no subsystems; reactions are grouped by the subsystem or pathway that their identifiers have in BiGG, VMH, KEGG or MetaCyc, so a group may be only a fragment of its pathway.

reaction | equation | compartment | EC | gene rule | PMID
Oxoglutarate dehydrogenase (dihydrolipoamide S-succinyltransferase) | Coenzyme A + S Succinyldihydrolipoamide → Succinyl-CoA + Dihydrolipoamide | cytosol | 2.3.1.61 | WP_019124008.1 | -
Succinyl-CoA synthetase (ADP-forming) | ATP + Coenzyme A + Succinate ⇌ ADP + Phosphate + Succinyl-CoA | cytosol | 6.2.1.5 | (WP_019119102.1 and WP_019119103.1) or (WP_019119103.1 and WP_019121680.1) or (WP_019121679.1 and WP_019121680.1) | -
Fumarase | Fumarate + H2O ⇌ L-Malate | cytosol | 4.2.1.2 | WP_019119791.1 or (WP_019121673.1 and WP_019121674.1) | -
Malate dehydrogenase | L-Malate + Nicotinamide adenine dinucleotide ⇌ H+ + Nicotinamide adenine dinucleotide - reduced + Oxaloacetate | cytosol | 1.1.1.37 | WP_019119888.1 or WP_019121950.1 | -
Citrate synthase | Acetyl-CoA + H2O + Oxaloacetate → Citrate + Coenzyme A + H+ | cytosol | 2.3.3.3 | WP_019121948.1 or WP_019122526.1 | -
Aconitase | Citrate ⇌ Isocitrate | cytosol | 4.2.1.3 | WP_019122116.1 | -
Aconitase (half-reaction B, Isocitrate hydro-lyase) | Cis-Aconitate + H2O ⇌ Isocitrate | cytosol | 4.2.1.3 | WP_019122116.1 | -
Isocitrate dehydrogenase (NADP) | Isocitrate + Nicotinamide adenine dinucleotide phosphate ⇌ 2-Oxoglutarate + CO2 + Nicotinamide adenine dinucleotide phosphate - reduced | cytosol | 1.1.1.42 | WP_019121949.1 | -
Aconitase (half-reaction A, Citrate hydro-lyase) | Citrate ⇌ Cis-Aconitate + H2O | cytosol | 4.2.1.3 | WP_019122116.1 | -
Malate dehydrogenase (ubiquinone 8 as acceptor) | L-Malate + Ubiquinone-8 → Oxaloacetate + Ubiquinol-8 | cytosol | - | WP_019120888.1 | -
Succinate dehydrogenase | Flavin adenine dinucleotide reduced + Fumarate → Flavin adenine dinucleotide oxidized + Succinate | cytosol | 1.3.5.1 | WP_019120230.1 and WP_019120231.1 and WP_019120232.1 | -